Pathway: Peptidoglycan biosynthesis - Citrobacter sp. TSA-1
KEGG pathway cib00550
Organism: Citrobacter sp. TSA-1 (Prokaryotes > Bacteria > Enterobacteria > Citrobacter)
The steps and any description are KEGG's general ones. This genome's genes are matched to them by orthology.
Class: Metabolism > Glycan biosynthesis and metabolism

Peptidoglycan is a macromolecule made of long aminosugar strands cross-linked by short peptides. It forms the cell wall in bacteria surrounding the cytoplasmic membrane. The glycan strands are typically comprised of repeating N-acetylglucosamine (GlcNAc) and N-acetylmuramic acid (MurNAc) disaccharides. Each MurNAc is linked to a peptide of three to five amino acid residues. Disaccharide subunits are first assembled on the cytoplasmic side of the bacterial membrane on a polyisoprenoid anchor (lipid I and II). Polymerization of disaccharide subunits by transglycosylases and cross-linking of glycan strands by transpeptidases occur on the other side of the membrane. Bacterial cell wall biosynthesis inhibitors form a major class of antibiotics.

Reactions
* UDP-N-acetyl-alpha-D-glucosamine => UDP-N-acetyl-3-(1-carboxyvinyl)-D-glucosamine. Phosphoenolpyruvate + UDP-N-acetyl-alpha-D-glucosamine <=> UDP-N-acetyl-3-(1-carboxyvinyl)-D-glucosamine + Orthophosphate (R00660, EC 2.5.1.7). Catalysed by UDP-N-acetylglucosamine 1-carboxyvinyltransferase: murA (HF677_002445).
* UDP-N-acetyl-3-(1-carboxyvinyl)-D-glucosamine => UDP-N-acetylmuramate. UDP-N-acetylmuramate + NAD+ <=> UDP-N-acetyl-3-(1-carboxyvinyl)-D-glucosamine + NADH + H+ (R03191, EC 1.3.1.98). Catalysed by UDP-N-acetylmuramate dehydrogenase: murB (HF677_022450).
* UDP-N-acetylmuramate => UDP-N-acetylmuramoyl-L-alanine. ATP + UDP-N-acetylmuramate + L-Alanine <=> ADP + Orthophosphate + UDP-N-acetylmuramoyl-L-alanine (R03193, EC 6.3.2.8). Catalysed by UDP-N-acetylmuramate--alanine ligase: murC (HF677_019460).
* UDP-N-acetylmuramoyl-L-alanine => UDP-N-acetylmuramoyl-L-alanyl-D-glutamate. ATP + UDP-N-acetylmuramoyl-L-alanine + D-Glutamate <=> ADP + Orthophosphate + UDP-N-acetylmuramoyl-L-alanyl-D-glutamate (R02783, EC 6.3.2.9). Catalysed by UDP-N-acetylmuramoylalanine--D-glutamate ligase: murD (HF677_019475).
* UDP-N-acetylmuramoyl-L-alanyl-gamma-D-glutamyl-L-lysine + D-Alanyl-D-alanine => UDPMurNAc(oyl-L-Ala-D-gamma-Glu-L-Lys-D-Ala-D-Ala). ATP + UDP-N-acetylmuramoyl-L-alanyl-gamma-D-glutamyl-L-lysine + D-Alanyl-D-alanine <=> ADP + Orthophosphate + UDPMurNAc(oyl-L-Ala-D-gamma-Glu-L-Lys-D-Ala-D-Ala) (R04573, EC 6.3.2.10). Catalysed by UDP-N-acetylmuramoyl-tripeptide--D-alanyl-D-alanine ligase: murF (HF677_019485).
* UDPMurNAc(oyl-L-Ala-D-gamma-Glu-L-Lys-D-Ala-D-Ala) + di-trans,poly-cis-Undecaprenyl phosphate => MurAc(oyl-L-Ala-D-gamma-Glu-L-Lys-D-Ala-D-Ala)-diphospho-undecaprenol. UDPMurNAc(oyl-L-Ala-D-gamma-Glu-L-Lys-D-Ala-D-Ala) + di-trans,poly-cis-Undecaprenyl phosphate <=> UMP + MurAc(oyl-L-Ala-D-gamma-Glu-L-Lys-D-Ala-D-Ala)-diphospho-undecaprenol (R05629, EC 2.7.8.13). Catalysed by phospho-N-acetylmuramoyl-pentapeptide-transferase: mraY (HF677_019480).
* MurAc(oyl-L-Ala-D-gamma-Glu-L-Lys-D-Ala-D-Ala)-diphospho-undecaprenol => Undecaprenyl-diphospho-N-acetylmuramoyl-(N-acetylglucosamine)-L-alanyl-gamma-D-glutamyl-L-lysyl-D-alanyl-D-alanine. MurAc(oyl-L-Ala-D-gamma-Glu-L-Lys-D-Ala-D-Ala)-diphospho-undecaprenol + UDP-N-acetyl-alpha-D-glucosamine <=> Undecaprenyl-diphospho-N-acetylmuramoyl-(N-acetylglucosamine)-L-alanyl-gamma-D-glutamyl-L-lysyl-D-alanyl-D-alanine + UDP (R05662, EC 2.4.1.227). Catalysed by UDP-N-acetylglucosamine--N-acetylmuramyl-(pentapeptide) pyrophosphoryl-undecaprenol N-acetylglucosamine transferase: murG (HF677_019465).
* UDP-N-acetylmuramoyl-L-alanyl-D-glutamate => UDP-N-acetylmuramoyl-L-alanyl-gamma-D-glutamyl-meso-2,6-diaminopimelate. ATP + UDP-N-acetylmuramoyl-L-alanyl-D-glutamate + meso-2,6-Diaminoheptanedioate <=> ADP + Orthophosphate + UDP-N-acetylmuramoyl-L-alanyl-gamma-D-glutamyl-meso-2,6-diaminopimelate (R02788, EC 6.3.2.13). Catalysed by UDP-N-acetylmuramoyl-L-alanyl-D-glutamate--2,6-diaminopimelate ligase: murE (HF677_019490).
* UDP-N-acetylmuramoyl-L-alanyl-gamma-D-glutamyl-meso-2,6-diaminopimelate + D-Alanyl-D-alanine => UDP-N-acetylmuramoyl-L-alanyl-D-glutamyl-6-carboxy-L-lysyl-D-alanyl-D-alanine. ATP + UDP-N-acetylmuramoyl-L-alanyl-gamma-D-glutamyl-meso-2,6-diaminopimelate + D-Alanyl-D-alanine <=> ADP + Orthophosphate + UDP-N-acetylmuramoyl-L-alanyl-D-glutamyl-6-carboxy-L-lysyl-D-alanyl-D-alanine (R04617, EC 6.3.2.10). Catalysed by UDP-N-acetylmuramoyl-tripeptide--D-alanyl-D-alanine ligase: murF.
* UDP-N-acetylmuramoyl-L-alanyl-D-glutamyl-6-carboxy-L-lysyl-D-alanyl-D-alanine + di-trans,poly-cis-Undecaprenyl phosphate => Undecaprenyl-diphospho-N-acetylmuramoyl-L-alanyl-D-glutamyl-meso-2,6-diaminopimeloyl-D-alanyl-D-alanine. UDP-N-acetylmuramoyl-L-alanyl-D-glutamyl-6-carboxy-L-lysyl-D-alanyl-D-alanine + di-trans,poly-cis-Undecaprenyl phosphate <=> UMP + Undecaprenyl-diphospho-N-acetylmuramoyl-L-alanyl-D-glutamyl-meso-2,6-diaminopimeloyl-D-alanyl-D-alanine (R05630, EC 2.7.8.13). Catalysed by phospho-N-acetylmuramoyl-pentapeptide-transferase: mraY.
* Undecaprenyl-diphospho-N-acetylmuramoyl-L-alanyl-D-glutamyl-meso-2,6-diaminopimeloyl-D-alanyl-D-alanine => Undecaprenyl-diphospho-N-acetylmuramoyl-(N-acetylglucosamine)-L-alanyl-D-glutamyl-meso-2,6-diaminopimeloyl-D-alanyl-D-alanine. Undecaprenyl-diphospho-N-acetylmuramoyl-L-alanyl-D-glutamyl-meso-2,6-diaminopimeloyl-D-alanyl-D-alanine + UDP-N-acetyl-alpha-D-glucosamine <=> Undecaprenyl-diphospho-N-acetylmuramoyl-(N-acetylglucosamine)-L-alanyl-D-glutamyl-meso-2,6-diaminopimeloyl-D-alanyl-D-alanine + UDP (R05032, EC 2.4.1.227). Catalysed by UDP-N-acetylglucosamine--N-acetylmuramyl-(pentapeptide) pyrophosphoryl-undecaprenol N-acetylglucosamine transferase: murG.
* UDP-N-acetyl-3-(1-carboxyvinyl)-D-glucosamine => UDP-N-acetylmuramate. UDP-N-acetylmuramate + NADP+ <=> UDP-N-acetyl-3-(1-carboxyvinyl)-D-glucosamine + NADPH + H+ (R03192, EC 1.3.1.98). Catalysed by UDP-N-acetylmuramate dehydrogenase: murB.
* D-Alanine <=> D-Alanyl-D-alanine. ATP + 2 D-Alanine <=> ADP + Orthophosphate + D-Alanyl-D-alanine (R01150, EC 6.3.2.4). Catalysed by D-alanine-D-alanine ligase: ddlA (HF677_018060), HF677_019455.
* trans,trans-Farnesyl diphosphate => di-trans,poly-cis-Undecaprenyl diphosphate. trans,trans-Farnesyl diphosphate + 8 Isopentenyl diphosphate <=> di-trans,poly-cis-Undecaprenyl diphosphate + 8 Diphosphate (R06447, EC 2.5.1.31). Catalysed by undecaprenyl diphosphate synthase: ispU (HF677_019070).
* di-trans,poly-cis-Undecaprenyl diphosphate => di-trans,poly-cis-Undecaprenyl phosphate. di-trans,poly-cis-Undecaprenyl diphosphate + H2O <=> di-trans,poly-cis-Undecaprenyl phosphate + Orthophosphate (R05627, EC 3.6.1.27). Catalysed by undecaprenyl-diphosphatase: bacA (HF677_003185); undecaprenyl-diphosphatase: ybjG (HF677_015565).

Other genes on the map
* ftsI (HF677_010200): peptidoglycan glycosyltransferase FtsI [K03587; EC 3.4.16.4]
* ftsI (HF677_019495): peptidoglycan glycosyltransferase FtsI [K03587; EC 3.4.16.4]
* ftsW (HF677_019470): cell division protein FtsW [K03588; EC 2.4.99.28]
* mtgA (HF677_002355): monofunctional biosynthetic peptidoglycan transglycosylase [K03814; EC 2.4.99.28]
* mrcB (HF677_019185): bifunctional glycosyl transferase/transpeptidase [K05365; EC 2.4.99.28, 3.4.16.4]
* mrcA (HF677_001505): peptidoglycan glycosyltransferase/peptidoglycan DD-transpeptidase MrcA [K05366; EC 2.4.99.28, 3.4.16.4]
* pbpC (HF677_006475): peptidoglycan glycosyltransferase PbpC [K05367; EC 2.4.99.28]
* mrdA (HF677_010060): penicillin-binding protein 2 [K05515; EC 3.4.16.4]
* mrdA (HF677_016685): peptidoglycan DD-transpeptidase MrdA [K05515; EC 3.4.16.4]
* mrdB (HF677_016690): peptidoglycan glycosyltransferase [K05837; EC 2.4.99.28]
* dacD (HF677_009280): serine-type D-Ala-D-Ala carboxypeptidase DacD [K07258; EC 3.4.16.4]
* dacC (HF677_015575): serine-type D-Ala-D-Ala carboxypeptidase [K07258; EC 3.4.16.4]
* dacA (HF677_016700): D-alanyl-D-alanine carboxypeptidase DacA [K07258; EC 3.4.16.4]
* dacB (HF677_002480): serine-type D-Ala-D-Ala carboxypeptidase [K07259; EC 3.4.16.4, 3.4.21.-]
